Lonepinella sp. MS14435

Carbohydrate-active enzymes of this genome, by CAZy family (locus or protein name [GenBank protein]).
Taxonomy ID: 3003618
Lineage: cellular organisms; Bacteria; Pseudomonadati; Pseudomonadota; Gammaproteobacteria; Pasteurellales; Pasteurellaceae; Lonepinella; unclassified Lonepinella
Glycoside Hydrolases (GH) in 22 proteins; GlycosylTransferases (GT) in 38 proteins; Carbohydrate Esterases (CE) in 3 proteins; Carbohydrate-Binding Modules (CBM) in 7 proteins

GH1
  O1Q80_01724 (BglA) [XHN82070.1]
  O1Q80_00790 (BglH) [XHN81167.1]
GH3
  O1Q80_00748 (Nagz_1) [XHN81126.1]
  O1Q80_00789 (Nagz_2) [XHN81166.1]
GH4
  O1Q80_00081 (MelA) [XHN80482.1]
GH13
  O1Q80_00242 (MalS) [XHN80630.1]
GH19
  O1Q80_00100 [XHN80501.1]
  O1Q80_00559 [XHN80937.1]
GH20
  O1Q80_00023 [XHN80424.1]
GH23
  O1Q80_00524 (MltC) [XHN80904.1]
  O1Q80_01638 (SlT) [XHN81987.1]
  O1Q80_02058 (MltF) [XHN82396.1]
GH32
  O1Q80_01470 (ScrB) [XHN81826.1]
GH77
  O1Q80_01356 (Malq_2) [XHN81713.1]
  O1Q80_00465 (Malq_1) [XHN80845.1]
GH102
  O1Q80_01675 (MltA) [XHN82022.1]
GH103
  O1Q80_01455 [XHN81811.1]
GHnc
  O1Q80_00102 [XHN80503.1]
GT2
  O1Q80_01100 (Ppm1) [XHN81460.1]
  O1Q80_00507 [XHN80887.1]
  O1Q80_01456 (WbbD) [XHN81812.1]
  O1Q80_01076 [XHN81436.1]
  O1Q80_01457 [XHN81813.1]
  O1Q80_00022 (PgaC) [XHN80423.1]
  O1Q80_01074 (Glft1) [XHN81434.1]
GT4
  O1Q80_00516 [XHN80896.1]
  O1Q80_01114 [XHN81474.1]
  O1Q80_01118 [XHN81478.1]
  O1Q80_00515 (GtfA) [XHN80895.1]
GT5
  O1Q80_01360 (GlgA) [XHN81717.1]
GT9
  O1Q80_00049 [XHN80450.1]
  O1Q80_00295 (RfaF) [XHN80683.1]
  O1Q80_00297 (RfaC) [XHN80685.1]
  O1Q80_00588 (RfaQ) [XHN80966.1]
  O1Q80_00513 [XHN80893.1]
GT19
  O1Q80_01698 (LpxB) [XHN82044.1]
GT25
  O1Q80_00514 [XHN80894.1]
  O1Q80_01459 [XHN81815.1]
GT26
  O1Q80_01557 (WecG) [XHN81906.1]
GT28
  O1Q80_00947 (MurG) [XHN81309.1]
GT30
  O1Q80_00582 (WaaA) [XHN80960.1]
GT32
  O1Q80_00833 [XHN81210.1]
GT35
  O1Q80_01361 (Malp_2) [XHN81718.1]
  O1Q80_00464 (Malp_1) [XHN80844.1]
GT41
  O1Q80_00432 [XHN80816.1]
GT51
  O1Q80_01465 (MrcB) [XHN81821.1]
  O1Q80_01640 (MtgA) [XHN81989.1]
  O1Q80_01926 (MrcA) [XHN82268.1]
GT56
  O1Q80_01559 (WecF) [XHN81908.1]
GT107+GT107
  O1Q80_01226 [XHN81585.1]
GT111
  O1Q80_01073 [XHN81433.1]
GT119
  O1Q80_00946 (FtsW) [XHN81308.1]
  O1Q80_02052 (MrdB) [XHN82391.1]
GT120
  O1Q80_01558 (WzyE) [XHN81907.1]
GT121
  O1Q80_00639 [XHN81017.1]
GT129
  O1Q80_01458 [XHN81814.1]
CE4+GH153
  O1Q80_00021 (fragment) [XHN80422.1]
CE9
  O1Q80_00737 (NagA) [XHN81115.1]
CE11
  O1Q80_00953 (LpxC) [XHN81315.1]
CBM40+GH33
  O1Q80_01025 [XHN81386.1]
CBM48+GH13
  O1Q80_01358 (GlgX) [XHN81715.1]
  O1Q80_01357 (GlgB) [XHN81714.1]
CBM50
  O1Q80_00756 [XHN81134.1]
  O1Q80_02020 (KbP) [XHN82359.1]
  O1Q80_00389 [XHN80776.1]
CBM50+CBM50
  O1Q80_01163 [XHN81522.1]